Cell cycle organisation > mitosis and meiosis > meiotic recombination > DNA strand exchange > RAD51c-XRCC3 accessory DSB repair heterodimer > component RAD51C
Micromonas commoda, MapMan bin assignment (PLAZA 5.0)

Identifier: 13.3.5.4.3.1
Parent bin: Cell cycle organisation > mitosis and meiosis > meiotic recombination > DNA strand exchange > RAD51c-XRCC3 accessory DSB repair heterodimer

Genes assigned to this bin (1):
- MCO01G368
